Organism: Musa acuminata
Source: MapMan bin assignment (PLAZA 5.0)

Genes assigned to this bin (4):
Ma04_g24660, Ma06_g28230, Ma08_g04690, Ma09_g05740

MapMan bin: Protein modification > phosphorylation > TKL protein kinase superfamily > protein kinase (PERK-related)
Identifier: 18.4.1.32
Parent bin: Protein modification > phosphorylation > TKL protein kinase superfamily
